Organism: Anaerotignum propionicum DSM 1682 X2, genome GCF_001561955.1 (Clostridia); 9 of 11 orthologous groups of one pathway present.

- ThiC, 4-amino-2-methyl-5-hydroxymethylpyrimidine (HMP) synthase ThiC (COG0422; EC 4.1.99.17): CPRO_RS07740 (WP_066049962.1, 434 aa)
- ThiD, Hydroxymethylpyrimidine/phosphomethylpyrimidine kinase (COG0351; EC 2.7.1.49;EC 2.7.4.7): CPRO_RS14255 (WP_066053297.1, 271 aa)
- ThiS, Sulfur carrier protein ThiS (COG2104): CPRO_RS07765 (WP_066049975.1, 64 aa)
- ThiE, Thiamine monophosphate synthase (COG0352; EC 2.5.1.3): CPRO_RS00615 (WP_066046694.1, 213 aa), CPRO_RS07745 (WP_066049965.1, 204 aa)
- ThiI, Adenylyl- and sulfurtransferase ThiI (COG0301; EC 2.8.1.4): CPRO_RS01185 (WP_066046903.1, 391 aa)
- ThiG, Thiazole synthase ThiGH, ThiG subunit (COG2022; EC 2.8.1.10): CPRO_RS07755 (WP_066049972.1, 257 aa)
- ThiH, 2-iminoacetate synthase ThiH (COG1060; EC 4.1.99.19): CPRO_RS07035 (WP_066049606.1, 472 aa), CPRO_RS07750 (WP_066049969.1, 417 aa)
- ThiM, Hydroxyethylthiazole kinase (COG2145; EC 2.7.1.50): CPRO_RS00610 (WP_066046692.1, 276 aa)
- ThiN, Thiamine pyrophosphokinase (COG1564; EC 2.7.6.2): CPRO_RS11090 (WP_066051721.1, 212 aa)
Not found in this genome: ThiL (COG0611), ThiR (COG1992)

Pathway or system: Thiamine biosynthesis.
